Pathway: RNA degradation - Haloferax mediterranei
KEGG pathway hme03018
Organism: Haloferax mediterranei (Prokaryotes > Archaea > Methanobacteriota > Haloferax)
Genes are placed on KEGG's reference pathway by orthology. The organism may not use every step.
Class: Genetic Information Processing > Folding, sorting and degradation

Genes:
* eno (HFX_2784): phosphopyruvate hydratase [K01689; EC 4.2.1.11]
* vacB (HFX_0353): ribonuclease R-like protein [K12573; EC 3.1.13.1]
* HFX_2734: putative hydrolase of the metallo-beta-lactamase superfamily [K12574; EC 3.1.-.-]
* dnaK (HFX_1649): molecular chaperone DnaK [K04043]
* thsA (HFX_0142): thermosome, alpha subunit [K04077; EC 5.6.1.7]
* thsB (HFX_0422): thermosome, beta subunit [K04077; EC 5.6.1.7]
* thsA (HFX_0738): thermosome alpha subunit [K04077; EC 5.6.1.7]
* ppk (HFX_1740): polyphosphate kinase [K00937; EC 2.7.4.1]
